Tlk2
Organism: Mus musculus (translated from human by orthology)
Modification: phosphorylation
Protein name: Serine/threonine-protein kinase tousled-like 2

Substrates and sites (the sources may list a subunit or partner of the modifying enzyme):
- Asf1a: Ser166 [PhosphoSite]; Ser192 [HPRD, PhosphoSite, REACH, SIGNOR, Sparser, dbPTM; PMID 20016786, 24598821]
- Asf1b: Ser198 [HPRD, PhosphoSite, SIGNOR; PMID 20016786]